S-adenosyl-L-methionine biosynthesis in Aphanothece sacrum FPU1

Class: Amino-acid biosynthesis. Proteins placed by automatic annotation (unreviewed entries).

Sub-pathway: S-adenosyl-L-methionine from L-methionine
Step 1 of 1: methionine adenosyltransferase (EC 2.5.1.6). Genes: metK (AsFPU1_0249, A0A401IC86)
  L-methionine + ATP + H2O = S-adenosyl-L-methionine + phosphate + diphosphate [RHEA:21080]
